# Acaa2
Organism: Mus musculus (translated from human by orthology)
Identifier: Q8BWT1
Protein name: 3-ketoacyl-CoA thiolase, mitochondrial

Regulation collected from pathway and interaction resources:
- Binding partners, no direction known: Scp2 [HPRD, SPIKE; PMID 10856712, 16189514]